superpathway of pyrimidine deoxyribonucleotides de novo biosynthesis

Organism: Cannabis sativa Purple Kush
Source: Csativa_pkCyc enzyme list, placed on PMN pathways by enzyme name (computationally predicted pathway/genome database)

Identifier: PWY-7211
Pathway class: Pyrimidine Deoxyribonucleotide De Novo Biosynthesis
Sub-pathways: UTP and CTP de novo biosynthesis; UMP biosynthesis I; superpathway of pyrimidine ribonucleotides de novo biosynthesis; pyrimidine deoxyribonucleotides de novo biosynthesis I
Linked pathways: L-glutamine -> L-glutamine biosynthesis I; L-aspartate -> L-aspartate biosynthesis

Summary (from the reference record of this pathway):
General Background Pyrimidine and purine nucleoside triphosphates are the activated precursors of DNA and RNA. The pyrimidine deoxyribonucleoside triphosphate dCTP and dTTP are incorporated into DNA while the ribonucleoside triphosphates CTP and UTP are incorporated into RNA. In addition, their diphosphates form activated derivatives of other molecules, such as UDP-α-D-glucose, CMP-3-deoxy-β-D-manno-octulosonate and dTDP-α-D-fucopyranose, for use in biosynthesis of polysaccharides, glycoproteins and phospholipids [PMID 9576794, 12369616, 16024685, 16669783]. In addition to de novo biosynthesis, salvage pathways reutilize exogenous free bases and nucleosides and some of the resulting pyrimidine nucleotides can enter the de novo biosynthesis pathways (see pyrimidine ribonucleosides salvage I, pyrimidine nucleobases salvage I and pyrimidine deoxyribonucleosides salvage). The de novo biosynthetic pathways consume relatively large amounts of high energy phosphate and reducing power, and thus organisms prefer to use salvage pathways when possible. However, the de novo biosynthetic pathways are necessary when exogenous precursors are limiting. In order to conserve resources, the de novo pathways are regulated both by allosteric enzymes and at the gene expression level. These essential, evolutionarily conserved biosynthetic and salvage pathways are found in both prokaryotes and eukaryotes. The pyrimidine nucleotide de novo biosynthetic pathway derives in part from the central metabolic precursors oxaloacetate and D-ribose 5-phosphate. L-aspartate, a precursor of pyrimidine ribonucleotides, is derived from oxaloacetate, which is generated in the TCA cycle. About This Pathway This superpathway illustrates the universal do novo biosynthetic route for producing pyrimidine ribonucleotides (CDP and UDP), and the most common route in which these ribonucleotides are converted to the deoxyribonucleotides, including the DNA-specific thymine deoxyribonucleoside triphosphate dTTP. This pathway is universal, and is found in archaea, bacteria, fungi, plants and animals. Deoxyribonucleotides are synthesized by reduction of ribonucleotides at the C2' position, which in this pathway is catalyzed by the rate-limiting enzyme EC 1.17.4.1, ribonucleoside-diphosphate reductase. Since this enzyme, which plays a central role in DNA replication and repair, can only perform the reduction of nucleoside-diphosphates, the conversion of the product of de novo biosynthesis, UMP, to a deoxyuridine form requires phosphorylation to UDP followed by reduction to dUDP. Likewise, reduction of the first cytidine-nucleotide that is formed de novo, CTP, to a deoxycytidine form requires dephosphorylation to CDP followed by reduction to dCDP. Formation of the DNA-specific end product dTTP requires reductive methylation of dUMP to dTMP by 5,10-methylenetetrahydropteroyl mono-L-glutamate catalyzed by thymidylate synthase (EC 2.1.1.45). The enzyme only accepts the mono-phosphorylated form dUMP. Thus, the first deoxyuridine nucleotide that is formed, dUDP, needs to be converted to the monophosphate form. This is done in two steps - phosphorylation to dUTP, followed by the removal of a diphosphate group, resulting in dUMP. Once dTMP is formed, two phosphorylations follow to form dTTP. The first step is catalyzed by the highly specific thymidylate kinase, while the second step is catalyzed by the broad substrate range enzyme nucleoside diphosphate kinase. In organisms that contain the enzyme dCTP deaminase (EC 3.5.4.13"), a second route forms dUMP from dCDP. dCDP is phosphorylated to dCTP, followed by deamination to dUTP and hydrolysis to dUMP (see pyrimidine deoxyribonucleotides de novo biosynthesis II).

Reactions in order:
[UMP biosynthesis I]
1. 2 ATP + L-glutamine + hydrogen carbonate + H2O => L-glutamate + carbamoyl phosphate + 2 ADP + phosphate + 2 H+ (EC 6.3.5.5; CARBPSYN-RXN)
   enzyme: carbamoyl phosphate synthetase, encoded by PK26932.1, PK10620.1, PK07159.1, PK01642.1, PK17815.1, PK27012.1
2. L-aspartate + carbamoyl phosphate => H+ + N-carbamoyl-L-aspartate + phosphate (EC 2.1.3.2; ASPCARBTRANS-RXN)
   enzyme: aspartate carbamoyltransferase, encoded by PK26932.1, PK11466.1, PK17815.1, PK27012.1
3. H+ + N-carbamoyl-L-aspartate => (S)-dihydroorotate + H2O (EC 3.5.2.3; DIHYDROOROT-RXN)
   enzyme: dihydroorotase, encoded by PK26932.1, PK02635.1, PK29144.1
4. an electron-transfer quinone + (S)-dihydroorotate [in] => an electron-transfer quinol + orotate [in] (EC 1.3.5.2; DIHYDROOROTATE-DEHYDROGENASE-RXN; location: inner membrane (sensu Gram-negative Bacteria))
   enzyme: dihydroorotate dehydrogenase, encoded by PK08430.1
5. 5-phospho-α-D-ribose 1-diphosphate + orotate => orotidine 5'-phosphate + diphosphate (EC 2.4.2.10; OROPRIBTRANS-RXN)
   enzyme: orotate phosphoribosyltransferase, encoded by PK17173.1
6. orotidine 5'-phosphate + H+ => UMP + CO2 (EC 4.1.1.23; OROTPDECARB-RXN)
   enzyme: orotidine-5'-phosphate decarboxylase, encoded by PK17173.1
[UTP and CTP de novo biosynthesis]
7. ATP + UMP => ADP + UDP (EC 2.7.4.22, 2.7.4.14; RXN-12002)
   enzyme: UMP kinase, encoded by PK05770.1, PK07316.1, PK04101.1, PK24344.1, PK30060.1, PK04914.1
8. ATP + UDP => ADP + UTP (EC 2.7.4.6; UDPKIN-RXN)
   no enzyme is linked to this step in the database
9. ATP + UTP + L-glutamine + H2O => 2 H+ + ADP + phosphate + CTP + L-glutamate (EC 6.3.4.2; CTPSYN-RXN)
   enzyme: CTP synthetase, encoded by PK29268.1, PK25893.1, PK16897.1
[pyrimidine deoxyribonucleotides de novo biosynthesis I]
10. UDP + a reduced thioredoxin => dUDP + an oxidized thioredoxin + H2O (EC 1.17.4.1; UDPREDUCT-RXN)
   enzyme: ribonucleoside-diphosphate reductase, encoded by PK27314.1, PK10278.1, PK21819.1, PK06115.1, PK02323.1
11. ATP + dUDP => ADP + dUTP (EC 2.7.4.6; DUDPKIN-RXN)
   no enzyme is linked to this step in the database
12. dUTP + H2O => H+ + dUMP + diphosphate (EC 3.6.1.23, 3.6.1.9; DUTP-PYROP-RXN)
   enzyme: dUTP diphosphatase, encoded by PK11272.1, PK17027.1
13. a 5,10-methylenetetrahydrofolate + dUMP => dTMP + a 7,8-dihydrofolate (EC 2.1.1.45; THYMIDYLATESYN-RXN)
   enzyme: thymidylate synthase, encoded by PK00931.1, PK20295.1, PK16945.1
14. ATP + dTMP => ADP + dTDP (EC 2.7.4.12, 2.7.4.13, 2.7.4.9; DTMPKI-RXN)
   enzyme: dTMP kinase, encoded by PK09570.1, PK12874.1, PK04921.1
15. ATP + dTDP => ADP + dTTP (EC 2.7.4.6; DTDPKIN-RXN)
   no enzyme is linked to this step in the database
16. H2O + CTP => H+ + phosphate + CDP (EC 3.6.1.15; RXN-12195)
   no enzyme is linked to this step in the database
17. CDP + a reduced thioredoxin => dCDP + an oxidized thioredoxin + H2O (EC 1.17.4.1; CDPREDUCT-RXN)
   enzyme: ribonucleoside-diphosphate reductase, encoded by PK27314.1, PK10278.1, PK21819.1, PK06115.1, PK02323.1
18. ATP + dCDP => ADP + dCTP (EC 2.7.4.6; DCDPKIN-RXN)
   no enzyme is linked to this step in the database

Genes (33): PK26932.1, PK10620.1, PK07159.1, PK01642.1, PK17815.1, PK27012.1, PK11466.1, PK02635.1, PK29144.1, PK08430.1, PK17173.1, PK05770.1, PK07316.1, PK04101.1, PK24344.1, PK30060.1, PK04914.1, PK29268.1, PK25893.1, PK16897.1, PK27314.1, PK10278.1, PK21819.1, PK06115.1, PK02323.1, PK11272.1, PK17027.1, PK00931.1, PK20295.1, PK16945.1, PK09570.1, PK12874.1, PK04921.1
